Lipoic acid metabolism - Janthinobacterium sp. HH102
KEGG pathway jah00785
Organism: Janthinobacterium sp. HH102 (Prokaryotes > Bacteria > Betaproteobacteria > Janthinobacterium)
Genes are placed on KEGG's reference pathway by orthology. The organism may not use every step.
Class: Metabolism > Metabolism of cofactors and vitamins

## Pyruvate oxidation, pyruvate => acetyl-CoA (module M00307, complete in this genome)
1) Pyruvate + Thiamin diphosphate => 2-(alpha-Hydroxyethyl)thiamine diphosphate. Pyruvate + Thiamin diphosphate <=> 2-(alpha-Hydroxyethyl)thiamine diphosphate + CO2 (R00014, EC 1.2.4.1). Catalysed by pyruvate dehydrogenase E1 component: aceE (JAB4_048050).
2) 2-(alpha-Hydroxyethyl)thiamine diphosphate + Enzyme N6-(lipoyl)lysine <=> [Dihydrolipoyllysine-residue acetyltransferase] S-acetyldihydrolipoyllysine + Thiamin diphosphate (R03270, EC 1.2.4.1). Catalysed by pyruvate dehydrogenase E1 component: aceE.
3) [Dihydrolipoyllysine-residue acetyltransferase] S-acetyldihydrolipoyllysine => Acetyl-CoA + Enzyme N6-(dihydrolipoyl)lysine. Acetyl-CoA + Enzyme N6-(dihydrolipoyl)lysine <=> CoA + [Dihydrolipoyllysine-residue acetyltransferase] S-acetyldihydrolipoyllysine (R02569, EC 2.3.1.12). Catalysed by pyruvate dehydrogenase E2 component (dihydrolipoyllysine-residue acetyltransferase): aceF (JAB4_048040).
  Alternative to steps 1-3: Pyruvate => Acetyl-CoA. Pyruvate + CoA + NAD+ <=> Acetyl-CoA + CO2 + NADH + H+ (R00209, EC 1.2.1.104). Catalysed by pyruvate dehydrogenase E1 component: aceE; dihydrolipoyl dehydrogenase: mtr (JAB4_000920), lpd (JAB4_043500), sthA (JAB4_048030), lpdG (JAB4_058420); pyruvate dehydrogenase E2 component (dihydrolipoyllysine-residue acetyltransferase): aceF.
4) Enzyme N6-(dihydrolipoyl)lysine <=> Enzyme N6-(lipoyl)lysine. Enzyme N6-(dihydrolipoyl)lysine + NAD+ <=> Enzyme N6-(lipoyl)lysine + NADH + H+ (R07618, EC 1.8.1.4). Catalysed by dihydrolipoyl dehydrogenase: mtr, lpd, sthA, lpdG.

## Lipoic acid biosynthesis, plants and bacteria, octanoyl-ACP => dihydrolipoyl-E2/H (module M00881, complete in this genome)
1) Octanoyl-[acp] => [Lipoyl-carrier protein E2]-N6-octanoyl-L-lysine. Octanoyl-[acp] + Lipoyl-carrier protein E2 <=> [Lipoyl-carrier protein E2]-N6-octanoyl-L-lysine + Acyl-carrier protein (R12427, EC 2.3.1.181). Catalysed by lipoyl(octanoyl) transferase: lipB (JAB4_002200).
2) [Lipoyl-carrier protein E2]-N6-octanoyl-L-lysine => Enzyme N6-(dihydrolipoyl)lysine. [Lipoyl-carrier protein E2]-N6-octanoyl-L-lysine + [Fe-S] cluster scaffold protein carrying a [4Fe-4S]2+ cluster + 2 S-Adenosyl-L-methionine + 2 Reduced [2Fe-2S] ferredoxin + 8 H+ <=> Enzyme N6-(dihydrolipoyl)lysine + [Fe-S] cluster scaffold protein + 2 Hydrogen sulfide + 4 Fe2+ + 2 L-Methionine + 2 5'-Deoxyadenosine + 2 Oxidized [2Fe-2S] ferredoxin (R12423, EC 2.8.1.8). Catalysed by lipoyl synthase: lipA (JAB4_002190).
3) From the substrate of step 1: Octanoyl-[acp] => [Glycine cleavage system H]-N6-octanoyl-L-lysine. Octanoyl-[acp] + Glycine cleavage system H <=> [Glycine cleavage system H]-N6-octanoyl-L-lysine + Acyl-carrier protein (R12428, EC 2.3.1.181). Catalysed by lipoyl(octanoyl) transferase: lipB.
4) [Glycine cleavage system H]-N6-octanoyl-L-lysine => Dihydrolipoylprotein. [Glycine cleavage system H]-N6-octanoyl-L-lysine + [Fe-S] cluster scaffold protein carrying a [4Fe-4S]2+ cluster + 2 S-Adenosyl-L-methionine + 2 Reduced [2Fe-2S] ferredoxin + 8 H+ <=> Dihydrolipoylprotein + [Fe-S] cluster scaffold protein + 2 Hydrogen sulfide + 4 Fe2+ + 2 L-Methionine + 2 5'-Deoxyadenosine + 2 Oxidized [2Fe-2S] ferredoxin (R12424, EC 2.8.1.8). Catalysed by lipoyl synthase: lipA.

## Glycine cleavage system (module M00621, complete in this genome)
1) Glycine + Lipoylprotein <=> [Protein]-S8-aminomethyldihydrolipoyllysine + CO2 (R03425, EC 1.4.4.2). Catalysed by glycine cleavage system P protein (glycine dehydrogenase): gcvP (JAB4_027770).
2) [Protein]-S8-aminomethyldihydrolipoyllysine + Tetrahydrofolate <=> Dihydrolipoylprotein + 5,10-Methylenetetrahydrofolate + Ammonia (R04125, EC 2.1.2.10). Catalysed by glycine cleavage system T protein (aminomethyltransferase): gcvT (JAB4_027790).
3) Dihydrolipoylprotein <=> Lipoylprotein. Dihydrolipoylprotein + NAD+ <=> Lipoylprotein + NADH + H+ (R03815, EC 1.8.1.4). Catalysed by dihydrolipoyl dehydrogenase: mtr, lpd, sthA, lpdG.
4) From the substrate of step 2: Glycine + Tetrahydrofolate => Ammonia + 5,10-Methylenetetrahydrofolate. Glycine + Tetrahydrofolate + NAD+ <=> 5,10-Methylenetetrahydrofolate + Ammonia + CO2 + NADH + H+ (R01221, EC 1.4.1.27). Catalysed by glycine cleavage system P protein (glycine dehydrogenase): gcvP; dihydrolipoyl dehydrogenase: mtr, lpd, sthA, lpdG; glycine cleavage system T protein (aminomethyltransferase): gcvT; glycine cleavage system H protein: gcvH (JAB4_027780).

## Further reactions
  2-Oxoglutarate + Thiamin diphosphate => 3-Carboxy-1-hydroxypropyl-ThPP. 2-Oxoglutarate + Thiamin diphosphate <=> 3-Carboxy-1-hydroxypropyl-ThPP + CO2 (R00621, EC 1.2.4.2). Catalysed by 2-oxoglutarate dehydrogenase E1 component: sucA (JAB4_043530).
  3-Carboxy-1-hydroxypropyl-ThPP + Enzyme N6-(lipoyl)lysine <=> [Dihydrolipoyllysine-residue succinyltransferase] S-succinyldihydrolipoyllysine + Thiamin diphosphate (R03316, EC 1.2.4.2). Catalysed by 2-oxoglutarate dehydrogenase E1 component: sucA.
  [Dihydrolipoyllysine-residue succinyltransferase] S-glutaryldihydrolipoyllysine => Enzyme N6-(dihydrolipoyl)lysine + Glutaryl-CoA. Glutaryl-CoA + Enzyme N6-(dihydrolipoyl)lysine <=> CoA + [Dihydrolipoyllysine-residue succinyltransferase] S-glutaryldihydrolipoyllysine (R02571, EC 2.3.1.61). Catalysed by 2-oxoglutarate dehydrogenase E2 component (dihydrolipoamide succinyltransferase): sucB (JAB4_043520).
  [Dihydrolipoyllysine-residue succinyltransferase] S-succinyldihydrolipoyllysine => Succinyl-CoA + Enzyme N6-(dihydrolipoyl)lysine. Succinyl-CoA + Enzyme N6-(dihydrolipoyl)lysine <=> CoA + [Dihydrolipoyllysine-residue succinyltransferase] S-succinyldihydrolipoyllysine (R02570, EC 2.3.1.61). Catalysed by 2-oxoglutarate dehydrogenase E2 component (dihydrolipoamide succinyltransferase): sucB.

## Modules complete in this genome
  Glycine cleavage system (M00621)
  Pyruvate oxidation, pyruvate => acetyl-CoA (M00307)
  Lipoic acid biosynthesis, plants and bacteria, octanoyl-ACP => dihydrolipoyl-E2/H (M00881)
